# Carbapenem biosynthesis - Mycolicibacterium psychrotolerans
KEGG pathway mpsc00332
Organism: Mycolicibacterium psychrotolerans (Prokaryotes > Bacteria > Actinomycetota > Mycolicibacterium)
Genes are placed on KEGG's reference pathway by orthology. The organism may not use every step.
Class: Metabolism > Biosynthesis of other secondary metabolites

Reactions
- L-Glutamate => L-Glutamyl 5-phosphate. ATP + L-Glutamate <=> ADP + L-Glutamyl 5-phosphate (R00239, EC 2.7.2.11). Catalysed by glutamate 5-kinase: proB (MPSYJ_28380).
- L-Glutamyl 5-phosphate => L-Glutamate 5-semialdehyde. L-Glutamate 5-semialdehyde + Orthophosphate + NADP+ <=> L-Glutamyl 5-phosphate + NADPH + H+ (R03313, EC 1.2.1.41). Catalysed by glutamate-5-semialdehyde dehydrogenase: proA (MPSYJ_28480).
